Protein homeostasis > ubiquitin-proteasome system > ubiquitin-fold protein deconjugation > ubiquitin deconjugation > OTU deubiquitinase activities > deubiquitinase (OTU1)
Oryza sativa ssp. japonica, MapMan bin assignment (PLAZA 5.0)

Identifier: 19.2.3.1.2.1
Parent bin: Protein homeostasis > ubiquitin-proteasome system > ubiquitin-fold protein deconjugation > ubiquitin deconjugation > OTU deubiquitinase activities

Genes assigned to this bin (1):
- LOC4346169 (OVARIAN TUMOR DOMAIN-containing deubiquitinating enzyme 1)
